# DNA damage response > nucleotide excision repair (NER) > global genome nucleotide excision repair (GG-NER) > DNA repair protein (XPC)

Organism: Micromonas commoda
Source: MapMan bin assignment (PLAZA 5.0)

Genes assigned to this bin (1):
- MCO12G035

Identifier: 14.6.1.2
Parent bin: DNA damage response > nucleotide excision repair (NER) > global genome nucleotide excision repair (GG-NER)
